L-proline biosynthesis in Penicillium steckii

Class: Amino-acid biosynthesis. Proteins placed by automatic annotation (unreviewed entries).

Sub-pathway: L-glutamate 5-semialdehyde from L-glutamate
Step 2 of 2: glutamate-5-semialdehyde dehydrogenase (EC 1.2.1.41). Genes: PENSTE_c016G08259 (A0A1V6SYJ9)
  L-glutamate 5-semialdehyde + phosphate + NADP(+) = L-glutamyl 5-phosphate + NADPH + H(+) [RHEA:19541]

Sub-pathway: L-glutamate 5-semialdehyde from L-ornithine
Step 1 of 1: ornithine aminotransferase (EC 2.6.1.13). Genes: PENSTE_c010G06343 (A0A1V6T7G5)
  a 2-oxocarboxylate + L-ornithine = L-glutamate 5-semialdehyde + an L-alpha-amino acid [RHEA:13877]

Sub-pathway: L-proline from L-glutamate 5-semialdehyde
Step 1 of 1: pyrroline-5-carboxylate reductase (EC 1.5.1.2). Genes: PENSTE_c009G07987 (A0A1V6TAB8)
  L-proline + NADP(+) = (S)-1-pyrroline-5-carboxylate + NADPH + 2 H(+) [RHEA:14109]
